Proline biosynthesis in Rhodocyclaceae bacterium Thauera-like

Genome GCA_002863805.1 (Betaproteobacteria); 3 of 4 orthologous groups present.

- ProB, Glutamate 5-kinase (COG0263; EC 2.7.2.11): B4966_05120 (AUM01458.1, 371 aa)
- ProA, Gamma-glutamyl phosphate reductase (COG0014; EC 1.2.1.41): B4966_11105 (AUM01568.1, 425 aa)
- ProC, Pyrroline-5-carboxylate reductase (COG0345; EC 1.5.1.2): B4966_02540 (AUL99180.1, 270 aa)
Not found in this genome: OCDMu (COG2423)
